# Protein biosynthesis > translation elongation > eEF1 aminoacyl-tRNA binding factor activity > eEF1B eEF1A-GDP-recycling complex > component eEF1B-beta/-delta

Organism: Cucumis sativus
Source: MapMan bin assignment (MapMan store resource 536)

Genes assigned to this bin (2):
- csav3_6g002420
- csav3_1g009580

Identifier: 17.4.1.2.1
Parent bin: Protein biosynthesis > translation elongation > eEF1 aminoacyl-tRNA binding factor activity > eEF1B eEF1A-GDP-recycling complex
